Selenocysteinyl-tRNA(Sec) biosynthesis in Mycolicibacterium bacteremicum

Class: Aminoacyl-tRNA biosynthesis. Proteins placed by automatic annotation (unreviewed entries).

Sub-pathway: L-seryl-tRNA(Sec) from L-serine and tRNA(Sec)
Step 1 of 1: serine--tRNA ligase (EC 6.1.1.11). Genes: serS (BST17_19910, A0A1W9YTF4)
  tRNA(Sec) + L-serine + ATP = L-seryl-tRNA(Sec) + AMP + diphosphate + H(+) [RHEA:42580]
  tRNA(Ser) + L-serine + ATP = L-seryl-tRNA(Ser) + AMP + diphosphate + H(+) [RHEA:12292]
